Clusters of the STRING functional association network
Organism: Citrus x clementina

Mixed, incl. Nicotinamide salvaging, and Head development: V4SEC6_9ROSI, V4SPT7_9ROSI, V4STY3_9ROSI, V4SUQ4_9ROSI, V4SVR7_9ROSI, V4SXE2_9ROSI, V4T5P5_9ROSI, V4T7I3_9ROSI, V4TI67_9ROSI, V4U400_9ROSI, V4UB38_9ROSI, V4UGV6_9ROSI, V4UI98_9ROSI
Mixed, incl. Appr-1-p processing enzyme, and Head development: V4SEC6_9ROSI, V4STY3_9ROSI, V4SUQ4_9ROSI, V4SVR7_9ROSI, V4T5P5_9ROSI, V4T7I3_9ROSI, V4TI67_9ROSI, V4UI98_9ROSI
Mixed, incl. Protein of unknown function DUF2921, and Embryo sac cellularization: V4SC53_9ROSI, V4TG42_9ROSI, V4TQS3_9ROSI, V4TW70_9ROSI, V4UE06_9ROSI, V4UHF5_9ROSI, V4UJ57_9ROSI
Mixed, incl. Patatin-like phospholipase, and Amyloplast organization: V4S141_9ROSI, V4S1Z8_9ROSI, V4S687_9ROSI, V4SAL5_9ROSI, V4SBI4_9ROSI, V4SFT7_9ROSI, V4SJ46_9ROSI, V4SJQ4_9ROSI, V4SJS4_9ROSI, V4SKV8_9ROSI, V4SP04_9ROSI, V4SSP4_9ROSI, V4SXV4_9ROSI, V4SYC8_9ROSI, V4T4E0_9ROSI, V4T659_9ROSI, V4T8M9_9ROSI, V4TD57_9ROSI, V4TJV0_9ROSI, V4TN98_9ROSI, V4TPU4_9ROSI, V4TQM2_9ROSI, V4TU93_9ROSI, V4TUY1_9ROSI, V4TXI6_9ROSI, V4TXU4_9ROSI, V4U822_9ROSI, V4UCM7_9ROSI, V4UCX4_9ROSI, V4UH03_9ROSI, V4UHY5_9ROSI, V4UID4_9ROSI, V4VLR3_9ROSI, V4VS91_9ROSI, V4W5R2_9ROSI, V4WCW6_9ROSI
Patatin-like phospholipase, and Amyloplast organization: V4S141_9ROSI, V4SBI4_9ROSI, V4SJQ4_9ROSI, V4SJS4_9ROSI, V4SP04_9ROSI, V4SYC8_9ROSI, V4T4E0_9ROSI, V4T659_9ROSI, V4TD57_9ROSI, V4TN98_9ROSI, V4TQM2_9ROSI, V4TU93_9ROSI, V4TUY1_9ROSI, V4TXI6_9ROSI, V4TXU4_9ROSI, V4UCM7_9ROSI, V4UCX4_9ROSI, V4UH03_9ROSI, V4UHY5_9ROSI, V4UID4_9ROSI, V4WCW6_9ROSI
Patatin-like phospholipase: V4S141_9ROSI, V4SBI4_9ROSI, V4SJS4_9ROSI, V4SP04_9ROSI, V4T4E0_9ROSI, V4TD57_9ROSI, V4TUY1_9ROSI, V4TXU4_9ROSI, V4UCX4_9ROSI, V4UHY5_9ROSI, V4UID4_9ROSI
Patatin-like phospholipase, and Napin/ 2S seed storage protein/Conglutin: V4SJS4_9ROSI, V4SP04_9ROSI, V4T4E0_9ROSI, V4TD57_9ROSI, V4TUY1_9ROSI, V4TXU4_9ROSI
Amyloplast organization, and CSC1/OSCA1-like, 7TM region: V4SYC8_9ROSI, V4T659_9ROSI, V4TN98_9ROSI, V4TQM2_9ROSI, V4TU93_9ROSI, V4UH03_9ROSI, V4WCW6_9ROSI
Mixed, incl. SNARE associated Golgi protein, and L-ascorbate oxidase, plants: V4S1Z8_9ROSI, V4S687_9ROSI, V4SAL5_9ROSI, V4SFT7_9ROSI, V4SJ46_9ROSI, V4SKV8_9ROSI, V4SSP4_9ROSI, V4SXV4_9ROSI, V4T8M9_9ROSI, V4TJV0_9ROSI, V4TPU4_9ROSI, V4U822_9ROSI, V4VLR3_9ROSI, V4VS91_9ROSI, V4W5R2_9ROSI
Mixed, incl. SNARE associated Golgi protein, and tRNA N(3)-methylcytidine methyltransferase METTL2/6/8-like: V4SAL5_9ROSI, V4SJ46_9ROSI, V4SKV8_9ROSI, V4SSP4_9ROSI, V4SXV4_9ROSI, V4U822_9ROSI, V4VS91_9ROSI
Mixed, incl. L-ascorbate oxidase, plants, and Glycoside hydrolase, family 14B, plant: V4S1Z8_9ROSI, V4TJV0_9ROSI, V4TPU4_9ROSI, V4VLR3_9ROSI, V4W5R2_9ROSI
Domain of unknown function DUF4371, and HAT, C-terminal dimerisation domain: V4RHI4_9ROSI, V4RJX8_9ROSI, V4RQZ1_9ROSI, V4S2A0_9ROSI, V4S451_9ROSI, V4S6R9_9ROSI, V4S942_9ROSI, V4S9U1_9ROSI, V4SC14_9ROSI, V4SFM0_9ROSI, V4SIM5_9ROSI, V4SKQ1_9ROSI, V4SQN4_9ROSI, V4SRY5_9ROSI, V4SZ25_9ROSI, V4SZS8_9ROSI, V4T0C5_9ROSI, V4T1X1_9ROSI, V4T339_9ROSI, V4T5H4_9ROSI, V4T5S8_9ROSI, V4T5U3_9ROSI, V4T7H1_9ROSI, V4T7V0_9ROSI, V4TGB4_9ROSI, V4TLA1_9ROSI, V4TMN8_9ROSI, V4TN96_9ROSI, V4TPJ2_9ROSI, V4TT68_9ROSI, V4TUB3_9ROSI, V4TUT0_9ROSI, V4TUY7_9ROSI, V4U024_9ROSI, V4U0A4_9ROSI, V4U7A7_9ROSI, V4U7K2_9ROSI, V4U7W0_9ROSI, V4U7Z6_9ROSI, V4U842_9ROSI, V4U9R1_9ROSI, V4UAY7_9ROSI, V4UBZ7_9ROSI, V4UDA9_9ROSI, V4UGW9_9ROSI, V4UQU9_9ROSI, V4USZ5_9ROSI, V4UZA7_9ROSI, V4V0F0_9ROSI, V4VNU5_9ROSI, V4VZW6_9ROSI, V4W229_9ROSI
Domain of unknown function DUF4371, and HAT, C-terminal dimerisation domain: V4RHI4_9ROSI, V4RJX8_9ROSI, V4RQZ1_9ROSI, V4S2A0_9ROSI, V4S451_9ROSI, V4S6R9_9ROSI, V4S942_9ROSI, V4S9U1_9ROSI, V4SC14_9ROSI, V4SKQ1_9ROSI, V4SQN4_9ROSI, V4SRY5_9ROSI, V4SZS8_9ROSI, V4T0C5_9ROSI, V4T1X1_9ROSI, V4T339_9ROSI, V4T5H4_9ROSI, V4T5S8_9ROSI, V4T5U3_9ROSI, V4T7H1_9ROSI, V4T7V0_9ROSI, V4TGB4_9ROSI, V4TMN8_9ROSI, V4TN96_9ROSI, V4TPJ2_9ROSI, V4TT68_9ROSI, V4TUB3_9ROSI, V4TUT0_9ROSI, V4TUY7_9ROSI, V4U024_9ROSI, V4U0A4_9ROSI, V4U7K2_9ROSI, V4U7W0_9ROSI, V4U7Z6_9ROSI, V4U842_9ROSI, V4U9R1_9ROSI, V4UAY7_9ROSI, V4UBZ7_9ROSI, V4UDA9_9ROSI, V4UGW9_9ROSI, V4UQU9_9ROSI, V4USZ5_9ROSI, V4UZA7_9ROSI, V4V0F0_9ROSI, V4VNU5_9ROSI, V4VZW6_9ROSI, V4W229_9ROSI
Domain of unknown function DUF4371, and HAT, C-terminal dimerisation domain: V4RHI4_9ROSI, V4RJX8_9ROSI, V4S2A0_9ROSI, V4S451_9ROSI, V4S6R9_9ROSI, V4S942_9ROSI, V4S9U1_9ROSI, V4SC14_9ROSI, V4SKQ1_9ROSI, V4SQN4_9ROSI, V4SRY5_9ROSI, V4SZS8_9ROSI, V4T0C5_9ROSI, V4T1X1_9ROSI, V4T339_9ROSI, V4T5S8_9ROSI, V4T5U3_9ROSI, V4T7H1_9ROSI, V4T7V0_9ROSI, V4TGB4_9ROSI, V4TMN8_9ROSI, V4TN96_9ROSI, V4TPJ2_9ROSI, V4TT68_9ROSI, V4TUB3_9ROSI, V4TUT0_9ROSI, V4U024_9ROSI, V4U0A4_9ROSI, V4U7K2_9ROSI, V4U7W0_9ROSI, V4U7Z6_9ROSI, V4U842_9ROSI, V4U9R1_9ROSI, V4UAY7_9ROSI, V4UBZ7_9ROSI, V4UDA9_9ROSI, V4UGW9_9ROSI, V4UQU9_9ROSI, V4UZA7_9ROSI, V4V0F0_9ROSI, V4VNU5_9ROSI, V4VZW6_9ROSI
Domain of unknown function DUF4371, and HAT, C-terminal dimerisation domain: V4RHI4_9ROSI, V4RJX8_9ROSI, V4S2A0_9ROSI, V4S451_9ROSI, V4S6R9_9ROSI, V4S9U1_9ROSI, V4SC14_9ROSI, V4SKQ1_9ROSI, V4SQN4_9ROSI, V4SRY5_9ROSI, V4SZS8_9ROSI, V4T0C5_9ROSI, V4T339_9ROSI, V4T5S8_9ROSI, V4T5U3_9ROSI, V4T7H1_9ROSI, V4T7V0_9ROSI, V4TMN8_9ROSI, V4TN96_9ROSI, V4TPJ2_9ROSI, V4TT68_9ROSI, V4TUB3_9ROSI, V4TUT0_9ROSI, V4U024_9ROSI, V4U7W0_9ROSI, V4U7Z6_9ROSI, V4U842_9ROSI, V4U9R1_9ROSI, V4UAY7_9ROSI, V4UBZ7_9ROSI, V4UDA9_9ROSI, V4UGW9_9ROSI, V4UQU9_9ROSI, V4UZA7_9ROSI, V4V0F0_9ROSI, V4VNU5_9ROSI, V4VZW6_9ROSI
Domain of unknown function (DUF4371), and Zinc finger in transposases and transcription factors: V4RHI4_9ROSI, V4RJX8_9ROSI, V4S2A0_9ROSI, V4S451_9ROSI, V4S6R9_9ROSI, V4S9U1_9ROSI, V4SC14_9ROSI, V4SKQ1_9ROSI, V4SQN4_9ROSI, V4SRY5_9ROSI, V4T0C5_9ROSI, V4T5S8_9ROSI, V4T5U3_9ROSI, V4T7V0_9ROSI, V4TMN8_9ROSI, V4TN96_9ROSI, V4TPJ2_9ROSI, V4TT68_9ROSI, V4U7W0_9ROSI, V4U7Z6_9ROSI, V4U842_9ROSI, V4U9R1_9ROSI, V4UBZ7_9ROSI, V4UDA9_9ROSI, V4UGW9_9ROSI, V4UQU9_9ROSI, V4UZA7_9ROSI, V4V0F0_9ROSI, V4VNU5_9ROSI, V4VZW6_9ROSI
Domain of unknown function (DUF4371), and Zinc finger in transposases and transcription factors: V4SC14_9ROSI, V4T5S8_9ROSI, V4TMN8_9ROSI, V4U7W0_9ROSI, V4U7Z6_9ROSI, V4U842_9ROSI, V4UBZ7_9ROSI, V4UDA9_9ROSI, V4UGW9_9ROSI, V4UQU9_9ROSI, V4V0F0_9ROSI, V4VNU5_9ROSI
Zinc finger, TTF-type, and Domain of unknown function (DUF4371): V4TMN8_9ROSI, V4U7W0_9ROSI, V4U842_9ROSI, V4UDA9_9ROSI, V4V0F0_9ROSI
Protein refolding, and GrpE: V4RRY1_9ROSI, V4RTQ1_9ROSI, V4S4E8_9ROSI, V4SCA8_9ROSI, V4SGC1_9ROSI, V4SHC6_9ROSI, V4SNR5_9ROSI, V4T0G7_9ROSI, V4T0W7_9ROSI, V4T6L5_9ROSI, V4T7S4_9ROSI, V4TVY4_9ROSI, V4TZJ1_9ROSI, V4U4W5_9ROSI, V4U6D7_9ROSI, V4U8T3_9ROSI, V4UAW4_9ROSI, V4UIZ6_9ROSI, V4V5Q0_9ROSI, V4VAI6_9ROSI, V4WE73_9ROSI
Mixed, incl. Domain of unknown function (DUF4371), and Zinc finger, TTF-type: V4RHI4_9ROSI, V4S2A0_9ROSI, V4S9U1_9ROSI, V4SKQ1_9ROSI, V4SQN4_9ROSI, V4SRY5_9ROSI, V4TN96_9ROSI, V4TPJ2_9ROSI, V4U9R1_9ROSI, V4VZW6_9ROSI
Domain of unknown function (DUF4371), and Zinc finger, TTF-type: V4RHI4_9ROSI, V4S2A0_9ROSI, V4SKQ1_9ROSI, V4SRY5_9ROSI, V4U9R1_9ROSI
Chaperone DnaJ, and MreB/Mbl protein: V4RRY1_9ROSI, V4RTQ1_9ROSI, V4SCA8_9ROSI, V4SHC6_9ROSI, V4SNR5_9ROSI, V4T0G7_9ROSI, V4T6L5_9ROSI, V4TVY4_9ROSI, V4U4W5_9ROSI, V4UIZ6_9ROSI, V4V5Q0_9ROSI, V4VAI6_9ROSI, V4WE73_9ROSI
Mixed, incl. GrpE, and Regulation of isopentenyl diphosphate biosynthetic process, methylerythritol 4-phosphate pathway: V4SCA8_9ROSI, V4SNR5_9ROSI, V4T0G7_9ROSI, V4T6L5_9ROSI, V4U4W5_9ROSI, V4V5Q0_9ROSI, V4VAI6_9ROSI
Domain of unknown function (DUF4371), and Zinc finger, TTF-type: V4RQZ1_9ROSI, V4T5H4_9ROSI, V4TUY7_9ROSI, V4USZ5_9ROSI, V4W229_9ROSI
Mixed, incl. FCERI mediated MAPK activation, and Glucose/Sorbosone dehydrogenase: V4RLG8_9ROSI, V4RQJ5_9ROSI, V4RS27_9ROSI, V4RWK7_9ROSI, V4S3D5_9ROSI, V4S7H7_9ROSI, V4ST22_9ROSI, V4T170_9ROSI, V4T438_9ROSI, V4T7X7_9ROSI, V4T8A0_9ROSI, V4TGA9_9ROSI, V4TJ28_9ROSI, V4TRK7_9ROSI, V4TSN1_9ROSI, V4U5C1_9ROSI, V4U5I5_9ROSI, V4UPV9_9ROSI, V4US21_9ROSI, V4VE44_9ROSI
Mixed, incl. Glucose/Sorbosone dehydrogenase, and FCERI mediated MAPK activation: V4RS27_9ROSI, V4RWK7_9ROSI, V4S3D5_9ROSI, V4ST22_9ROSI, V4T170_9ROSI, V4T438_9ROSI, V4T7X7_9ROSI, V4T8A0_9ROSI, V4TRK7_9ROSI, V4TSN1_9ROSI, V4U5I5_9ROSI, V4VE44_9ROSI
Glucose/Sorbosone dehydrogenase, and FCERI mediated MAPK activation: V4RS27_9ROSI, V4S3D5_9ROSI, V4ST22_9ROSI, V4T438_9ROSI, V4T8A0_9ROSI, V4TRK7_9ROSI, V4TSN1_9ROSI
Mixed, incl. Hydrophobic seed protein domain, and Negative regulation of peptidase activity: V4RWK7_9ROSI, V4T170_9ROSI, V4T7X7_9ROSI, V4U5I5_9ROSI, V4VE44_9ROSI
Zinc finger, TTF-type, and L10-interacting MYB domain-containing protein: V4RQQ5_9ROSI, V4SR60_9ROSI, V4SSM2_9ROSI, V4SXE8_9ROSI, V4T6R0_9ROSI, V4TPV1_9ROSI, V4TW51_9ROSI, V4TY51_9ROSI, V4TYD3_9ROSI, V4UC77_9ROSI, V4UEI5_9ROSI, V4UGE1_9ROSI
Zinc finger, TTF-type, and L10-interacting MYB domain-containing protein: V4SR60_9ROSI, V4SSM2_9ROSI, V4T6R0_9ROSI, V4TY51_9ROSI, V4UC77_9ROSI, V4UEI5_9ROSI, V4UGE1_9ROSI
Chaperone DnaJ, and Heat shock protein 70kD, C-terminal domain superfamily: V4RRY1_9ROSI, V4RTQ1_9ROSI, V4SHC6_9ROSI, V4TVY4_9ROSI, V4UIZ6_9ROSI, V4WE73_9ROSI
FAD binding domain , and Metallocarboxypeptidase activity: V4RZ24_9ROSI, V4S3Q3_9ROSI, V4SBS5_9ROSI, V4SE31_9ROSI, V4SEW8_9ROSI, V4SHM6_9ROSI, V4SVS9_9ROSI, V4SVT3_9ROSI, V4SW42_9ROSI, V4SYA7_9ROSI, V4T0A0_9ROSI, V4T0I3_9ROSI, V4T2Q9_9ROSI, V4T3M4_9ROSI, V4T3U4_9ROSI, V4T5G0_9ROSI, V4T5Q5_9ROSI, V4T658_9ROSI, V4TDD1_9ROSI, V4TF65_9ROSI, V4TNJ4_9ROSI, V4TNJ9_9ROSI, V4TNK5_9ROSI, V4TPP5_9ROSI, V4U0Z6_9ROSI, V4U7X4_9ROSI, V4U7Z1_9ROSI, V4UD27_9ROSI, V4UD34_9ROSI, V4UD37_9ROSI, V4UIE7_9ROSI, V4UIF2_9ROSI, V4UIF7_9ROSI, V4UIG6_9ROSI, V4UKG4_9ROSI, V4ULN5_9ROSI, V4UPN8_9ROSI, V4UQ18_9ROSI, V4UQJ7_9ROSI, V4UZJ0_9ROSI, V4UZY9_9ROSI, V4V6T5_9ROSI, V4V8T6_9ROSI, V4VBJ5_9ROSI, V4VHU0_9ROSI, V4W7E3_9ROSI, V4W7E6_9ROSI, V4W7F0_9ROSI, V4W7F3_9ROSI, V4WDZ4_9ROSI
FAD linked oxidase, N-terminal: V4S3Q3_9ROSI, V4SBS5_9ROSI, V4SE31_9ROSI, V4SVS9_9ROSI, V4SVT3_9ROSI, V4T0A0_9ROSI, V4T0I3_9ROSI, V4T2Q9_9ROSI, V4T5G0_9ROSI, V4T5Q5_9ROSI, V4TF65_9ROSI, V4TNJ9_9ROSI, V4TNK5_9ROSI, V4TPP5_9ROSI, V4U7Z1_9ROSI, V4UD34_9ROSI, V4UD37_9ROSI, V4UIF2_9ROSI, V4UIF7_9ROSI, V4UIG6_9ROSI, V4UKG4_9ROSI, V4ULN5_9ROSI, V4UPN8_9ROSI, V4UQJ7_9ROSI, V4UZJ0_9ROSI, V4UZY9_9ROSI, V4VHU0_9ROSI, V4W7E3_9ROSI, V4W7E6_9ROSI, V4W7F0_9ROSI, V4W7F3_9ROSI, V4WDZ4_9ROSI
FAD-binding, type PCMH, subdomain 1: V4S3Q3_9ROSI, V4SBS5_9ROSI, V4SE31_9ROSI, V4SVS9_9ROSI, V4T0A0_9ROSI, V4T0I3_9ROSI, V4T2Q9_9ROSI, V4T5G0_9ROSI, V4T5Q5_9ROSI, V4TF65_9ROSI, V4TNJ9_9ROSI, V4TPP5_9ROSI, V4U7Z1_9ROSI, V4UD34_9ROSI, V4UIF2_9ROSI, V4UIG6_9ROSI, V4UKG4_9ROSI, V4ULN5_9ROSI, V4UPN8_9ROSI, V4UQJ7_9ROSI, V4UZJ0_9ROSI, V4UZY9_9ROSI, V4VHU0_9ROSI, V4W7E3_9ROSI, V4W7E6_9ROSI, V4W7F0_9ROSI, V4WDZ4_9ROSI
FAD-binding, type PCMH, subdomain 1: V4S3Q3_9ROSI, V4SBS5_9ROSI, V4SE31_9ROSI, V4SVS9_9ROSI, V4T0A0_9ROSI, V4T0I3_9ROSI, V4T5G0_9ROSI, V4T5Q5_9ROSI, V4TNJ9_9ROSI, V4U7Z1_9ROSI, V4UD34_9ROSI, V4UIF2_9ROSI, V4UIG6_9ROSI, V4UKG4_9ROSI, V4UPN8_9ROSI, V4UQJ7_9ROSI, V4UZJ0_9ROSI, V4VHU0_9ROSI, V4W7E3_9ROSI, V4W7E6_9ROSI, V4W7F0_9ROSI, V4WDZ4_9ROSI
Cytokinin dehydrogenase activity, and Berberine/berberine-like: V4S3Q3_9ROSI, V4SBS5_9ROSI, V4SE31_9ROSI, V4SVS9_9ROSI, V4T0A0_9ROSI, V4T0I3_9ROSI, V4T5Q5_9ROSI, V4U7Z1_9ROSI, V4UD34_9ROSI, V4UIG6_9ROSI, V4UKG4_9ROSI, V4UPN8_9ROSI, V4UQJ7_9ROSI, V4UZJ0_9ROSI, V4VHU0_9ROSI, V4W7F0_9ROSI, V4WDZ4_9ROSI
Cytokinin dehydrogenase activity, and Berberine/berberine-like: V4S3Q3_9ROSI, V4SBS5_9ROSI, V4SE31_9ROSI, V4T0A0_9ROSI, V4T5Q5_9ROSI, V4U7Z1_9ROSI, V4UD34_9ROSI, V4UIG6_9ROSI, V4UKG4_9ROSI, V4UPN8_9ROSI, V4VHU0_9ROSI, V4WDZ4_9ROSI
Cytokinin dehydrogenase activity, and N6-(Delta2-isopentenyl)-adenosine 5-monophosphate phosphoribohydrolase activity: V4S3Q3_9ROSI, V4SBS5_9ROSI, V4SE31_9ROSI, V4UD34_9ROSI, V4UPN8_9ROSI
Hormone catabolic process, and Berberine/berberine-like: V4T0A0_9ROSI, V4T5Q5_9ROSI, V4UIG6_9ROSI, V4UKG4_9ROSI, V4WDZ4_9ROSI
Mixed, incl. Metallocarboxypeptidase activity, and Peptidase M28 family: V4RZ24_9ROSI, V4SEW8_9ROSI, V4SHM6_9ROSI, V4SW42_9ROSI, V4SYA7_9ROSI, V4T3M4_9ROSI, V4T658_9ROSI, V4TDD1_9ROSI, V4TNJ4_9ROSI, V4U0Z6_9ROSI, V4U7X4_9ROSI, V4UD27_9ROSI, V4UIE7_9ROSI, V4UQ18_9ROSI, V4V6T5_9ROSI, V4V8T6_9ROSI, V4VBJ5_9ROSI
